Butanoate metabolism - Persicobacter psychrovividus
KEGG pathway ppsv00650
Organism: Persicobacter psychrovividus (Prokaryotes > Bacteria > Bacteroidota > Persicobacter)
Derived from the reference map by orthology, which does not show that the pathway is active here.
Class: Metabolism > Carbohydrate metabolism

Reactions
- Acetyl-CoA <=> Acetoacetyl-CoA. 2 Acetyl-CoA <=> CoA + Acetoacetyl-CoA (R00238, EC 2.3.1.9). Catalysed by acetyl-CoA C-acetyltransferase: PEPS_08090.
- (S)-3-Hydroxy-3-methylglutaryl-CoA => Acetoacetate + Acetyl-CoA. (S)-3-Hydroxy-3-methylglutaryl-CoA <=> Acetyl-CoA + Acetoacetate (R01360, EC 4.1.3.4). Catalysed by hydroxymethylglutaryl-CoA lyase: mvaB (PEPS_07950).
- Succinate semialdehyde => Succinate. Succinate semialdehyde + NAD+ + H2O <=> Succinate + NADH + H+ (R00713, EC 1.2.1.16). Catalysed by succinate-semialdehyde dehydrogenase / glutarate-semialdehyde dehydrogenase: PEPS_40250.
- Succinate semialdehyde => Succinate. Succinate semialdehyde + NADP+ + H2O <=> Succinate + NADPH + H+ (R00714, EC 1.2.1.16, 1.2.1.79). Catalysed by succinate-semialdehyde dehydrogenase / glutarate-semialdehyde dehydrogenase: PEPS_40250.
- Acetoacetate <=> Acetoacetyl-CoA. Succinyl-CoA + Acetoacetate <=> Succinate + Acetoacetyl-CoA (R00410, EC 2.8.3.5). Catalysed by 3-oxoacid CoA-transferase subunit A: atoD (PEPS_10750); 3-oxoacid CoA-transferase subunit B: atoA (PEPS_10760).
- Succinate <=> Fumarate. Quinone + Succinate <=> Hydroquinone + Fumarate (R02164, EC 1.3.5.1). Catalysed by succinate dehydrogenase flavoprotein subunit: PEPS_07900; succinate dehydrogenase iron-sulfur subunit: sdhB (PEPS_07910); succinate dehydrogenase cytochrome b subunit: sdhC (PEPS_07890).
- Pyruvate => Acetyl-CoA. Acetyl-CoA + Formate <=> CoA + Pyruvate (R00212, EC 2.3.1.54). Catalysed by formate C-acetyltransferase: PEPS_09760.
- Pyruvate => (S)-2-Acetolactate. (S)-2-Acetolactate + CO2 <=> 2 Pyruvate (R00226, EC 2.2.1.6). Catalysed by acetolactate synthase I/II/III large subunit: ilvB (PEPS_18370); acetolactate synthase I/III small subunit: ilvH (PEPS_18380).
- (R)-Acetoin <=> (R,R)-Butane-2,3-diol. (R,R)-Butane-2,3-diol + NAD+ <=> (R)-Acetoin + NADH + H+ (R02946, EC 1.1.1.4). Catalysed by (R,R)-butanediol dehydrogenase / meso-butanediol dehydrogenase / diacetyl reductase: PEPS_46130.
- Diacetyl => (R)-Acetoin. (R)-Acetoin + NAD+ <=> Diacetyl + NADH + H+ (R02855, EC 1.1.1.303). Catalysed by (R,R)-butanediol dehydrogenase / meso-butanediol dehydrogenase / diacetyl reductase: PEPS_46130.
- Pyruvate => Acetyl-CoA. 2 Reduced ferredoxin + Acetyl-CoA + CO2 + 2 H+ <=> 2 Oxidized ferredoxin + Pyruvate + CoA (R01196, EC 1.2.7.1). Catalysed by pyruvate-ferredoxin/flavodoxin oxidoreductase: PEPS_28900.
- Butanal => Butanoyl-CoA. Butanal + CoA + NAD+ <=> Butanoyl-CoA + NADH + H+ (R01172, EC 1.2.1.10). Catalysed by acetaldehyde dehydrogenase / alcohol dehydrogenase: adhE (PEPS_14670).
- Butanoyl-CoA <=> Butanoylphosphate. Butanoyl-CoA + Orthophosphate <=> CoA + Butanoylphosphate (R01174, EC 2.3.1.19). Catalysed by phosphate butyryltransferase: ptb (PEPS_39730).
- Butanoic acid <=> Butanoylphosphate. ATP + Butanoic acid <=> ADP + Butanoylphosphate (R01688, EC 2.7.2.7). Catalysed by butyrate kinase: buk2 (PEPS_39720).
- Crotonoyl-CoA <=> (S)-3-Hydroxybutanoyl-CoA. (S)-3-Hydroxybutanoyl-CoA <=> Crotonoyl-CoA + H2O (R03026, EC 4.2.1.150). Catalysed by short-chain-enoyl-CoA hydratase: crt (PEPS_02420), PEPS_10170.
- (S)-3-Hydroxybutanoyl-CoA <=> Acetoacetyl-CoA. (S)-3-Hydroxybutanoyl-CoA + NAD+ <=> Acetoacetyl-CoA + NADH + H+ (R01975, EC 1.1.1.35). Catalysed by 3-hydroxyacyl-CoA dehydrogenase: PEPS_00550.
- (S)-3-Hydroxybutanoyl-CoA <=> Acetoacetyl-CoA. (S)-3-Hydroxybutanoyl-CoA + NADP+ <=> Acetoacetyl-CoA + NADPH + H+ (R01976, EC 1.1.1.157). Catalysed by 3-hydroxybutyryl-CoA dehydrogenase: PEPS_13170, PEPS_17300.
- Glutaconyl-1-CoA => Crotonoyl-CoA. Glutaconyl-1-CoA <=> Crotonoyl-CoA + CO2 (R03028, EC 1.3.8.6, 7.2.4.5). Catalysed by carboxybiotin decarboxylase: PEPS_21680, PEPS_38990; glutaconyl-CoA/methylmalonyl-CoA decarboxylase subunit gamma: PEPS_39000.
- meso-2,3-Butanediol <=> (S)-Acetoin. meso-2,3-Butanediol + NAD+ <=> (S)-Acetoin + NADH + H+ (R10504, EC 1.1.1.-). Catalysed by (R,R)-butanediol dehydrogenase / meso-butanediol dehydrogenase / diacetyl reductase: PEPS_46130.

Compounds on the reference map, across all species
Pyruvate; Acetyl-CoA; L-Glutamate; 2-Oxoglutarate; Succinate; Succinyl-CoA; Fumarate; Methanol; Butanoyl-CoA; Acetoacetate; Acetone; Succinate semialdehyde; Butanoic acid; Acetoacetyl-CoA; 4-Aminobutanoate; (S)-3-Hydroxy-3-methylglutaryl-CoA; (R)-Malate; Diacetyl; (R)-Acetoin; Crotonoyl-CoA; 4-Hydroxybutanoic acid; (R)-3-Hydroxybutanoate; (S)-3-Hydroxybutanoyl-CoA; Maleic acid; Butanal; (S)-Acetoin; Propan-2-ol; Vinylacetyl-CoA; Glutaconyl-1-CoA; Butanoylphosphate; 2-Hydroxyglutarate; (R,R)-Butane-2,3-diol; (S,S)-Butane-2,3-diol; 2-Hydroxyglutaryl-CoA; (R)-3-Hydroxybutanoyl-CoA; (R)-3-((R)-3-Hydroxybutanoyloxy)butanoate; (S)-2-Acetolactate; 1-Butanol; Poly-beta-hydroxybutyrate; 3-Butynoate; 3-Butyn-1-al; 3-Butyn-1-ol; 4-Hydroxybutyryl-CoA; Methyl acetate; meso-2,3-Butanediol; Propane; Butane

Related pathways
- Glycolysis / Gluconeogenesis; Citrate cycle (TCA cycle); Alanine, aspartate and glutamate metabolism; Arginine and proline metabolism; Pyruvate metabolism; Vitamin B6 metabolism
